Thiamine metabolism in Providencia huaxiensis
Subsystem of 2027290.27 (emmamglass/ProbioticsAndWomensHealth), a genome-scale metabolic model of Providencia huaxiensis. It holds 9 reactions and 13 genes.
The model file names no subsystems; reactions are grouped by the subsystem or pathway that their identifiers have in BiGG, VMH, KEGG or MetaCyc, so a group may be only a fragment of its pathway.
The model names genes by KEGG entries, such as prq:CYG50_16365. These are probably homologs, not this organism's own genes.

1. Hydroxyethylthiazole Kinase, EC 2.7.1.50
   4-Methyl-5--2-hydroxyethyl-thiazole + ATP ⇌ 4-Methyl-5--2-phosphoethyl-thiazole + ADP + H+  (cytosol)
   Genes: prq:CYG50_16365

2. Tmp-Ppase, EC 2.5.1.3
   4-Amino-2-methyl-5-diphosphomethylpyrimidine + H+ + 4-Methyl-5--2-phosphoethyl-thiazole ⇌ Thiamine phosphate + PPi  (cytosol)
   Genes: prq:CYG50_14120

3. Rxnqt-4191.D, EC 3.1.3.-, 3.1.3.100, 3.1.3.2
   H2O + Thiamine phosphate → Thiamin + Phosphate + H+  (cytosol)
   Genes: prq:CYG50_17875 or prq:CYG50_13035 or psuu:Psuf_007680 or llm:llmg_1854

4. Thiamin Diphosphate Phosphohydrolase, EC 3.6.1.15
   H2O + TPP ⇌ Phosphate + H+ + Thiamine phosphate  (cytosol)
   Genes: prq:CYG50_17875 or psuu:Psuf_007680

5. ATP:thiamin-phosphate phosphotransferase, EC 2.7.4.16
   ATP + Thiamine phosphate → ADP + TPP  (cytosol)
   Genes: meku:HUW50_10705 or prq:CYG50_12040

6. ATP:thiamine phosphotransferase, EC 2.7.1.89
   ADP + Thiamine phosphate → ATP + Thiamin  (cytosol)
   Genes: prq:CYG50_03280

7. Hydroxymethylpyrimidine Kinase (Phosphorylating), EC 2.7.1.49
   Toxopyrimidine + ATP ⇌ ADP + H+ + 4-Amino-5-phosphomethyl-2-methylpyrimidine  (cytosol)
   Genes: pdn:HMPREF9137_0302 or pit:PIN17_A0736 or prq:CYG50_03830

8. Hydroxymethylpyrimidine Phosphokinase, EC 2.7.4.7
   4-Amino-5-phosphomethyl-2-methylpyrimidine + ATP ⇌ ADP + 4-Amino-2-methyl-5-diphosphomethylpyrimidine  (cytosol)
   Genes: pdn:HMPREF9137_0302 or pit:PIN17_A0736 or prq:CYG50_03830

9. 1-Deoxy-D-Xylulose-5-Phosphate Synthase, EC 2.2.1.7
   Pyruvate + H+ + Glyceraldehyde3-phosphate → CO2 + 1-deoxy-D-xylulose5-phosphate  (cytosol)
   Genes: prq:CYG50_11965

Genes: prq:CYG50_16365, prq:CYG50_14120, prq:CYG50_17875, prq:CYG50_13035, psuu:Psuf_007680, llm:llmg_1854, pdn:HMPREF9137_0302, pit:PIN17_A0736, prq:CYG50_03830, meku:HUW50_10705, prq:CYG50_12040, prq:CYG50_03280, prq:CYG50_11965